A KEGG organism pathway
Organism: Bombyx mandarina (wild silkworm) (Eukaryotes > Animals > Insects > Lepidoptera)
Genes are placed on KEGG's reference pathway by orthology. The organism may not use every step.

Interactions and regulation (reference wiring, genes placed by orthology)
- 114252571 [CUBN] binds Amnionless.
- Cyanocobalamin/Methylcobalamin/Cobamide coenzyme binds 114252571 [CUBN].

Genes
- MRP (114246086): multidrug resistance-associated protein 1 isoform X1 [K05665; EC 7.6.2.3]
- LOC114246087 (114246087): multidrug resistance-associated protein 1-like isoform X1 [K05665; EC 7.6.2.3]
- 114240024: lysosome membrane protein 2-like [K13885]
- SCRB4 (114243473): protein peste-like [K13885]
- 114244157: scavenger receptor class B member 1-like [K13885]
- Snmp1 (114244470): sensory neuron membrane protein 1 [K13885]
- dsb (114246585): scavenger receptor class B member 1-like [K13885]
- emp (114248993): scavenger receptor class B member 1 isoform X1 [K13885]
- 114249789: lysosome membrane protein 2-like isoform X1 [K13885]
- SCRB12 (114251606): scavenger receptor class B member 1-like isoform X1 [K13885]
- SCRB11 (114251609): scavenger receptor class B member 1-like isoform X1 [K13885]
- 114251612: lysosome membrane protein 2-like [K13885]
- 114251614: lysosome membrane protein 2-like [K13885]
- 114251822: scavenger receptor class B member 1-like [K13885]
- 114241404: pancreatic triacylglycerol lipase-like [K14073; EC 3.1.1.3]
- 114249266: pancreatic lipase-related protein 2-like [K14073; EC 3.1.1.3]
- 114250846: pancreatic triacylglycerol lipase-like isoform X1 [K14073; EC 3.1.1.3]
- 114248603: solute carrier family 19 (thiamine transporter), member 2/3 [K14610]
- 114248071: solute carrier family 23 (nucleobase transporter), member 1 [K14611]
- 114252571: cubilin homolog [K14616]
- 114248139: riboflavin transporter 2 [K14620]
- LOC114248978 (114248978): phospholipase B1, membrane-associated-like [K14621; EC 3.1.1.4, 3.1.1.5]
- Amnionless (114241026): protein amnionless [K18259]

The pathway described above: Vitamin digestion and absorption - Bombyx mandarina (wild silkworm)
KEGG pathway bman04977
Class: Organismal Systems > Digestive system
